Glutathione biosynthesis in Sylvietta virens

Class: Sulfur metabolism. Proteins placed by automatic annotation (unreviewed entries).

Sub-pathway: glutathione from L-cysteine and L-glutamate
Step 1 of 2: glutamate--cysteine ligase (EC 6.3.2.2). Genes: Gclc (SYLVIR_R11333, A0A7L0LFB9)
  L-cysteine + L-glutamate + ATP = gamma-L-glutamyl-L-cysteine + ADP + phosphate + H(+) [RHEA:13285]
Step 2 of 2: glutathione synthase (EC 6.3.2.3). Genes: Gss (SYLVIR_R11297, A0A7L0L7J8)
  gamma-L-glutamyl-L-cysteine + glycine + ATP = glutathione + ADP + phosphate + H(+) [RHEA:13557]
  gamma-L-glutamyl-(2S)-2-aminobutanoate + glycine + ATP = ophthalmate + ADP + phosphate + H(+) [RHEA:72075]

Not placed at a step:
Other members. Genes: Gclm (SYLVIR_R04049, A0A7L0LCP4)
